Cysteine and methionine metabolism - Agarivorans sediminis
KEGG pathway agz00270
Organism: Agarivorans sediminis (Prokaryotes > Bacteria > other Gammaproteobacteria > Agarivorans)
Derived from the reference map by orthology, which does not show that the pathway is active here.
Class: Metabolism > Amino acid metabolism

Methionine biosynthesis, aspartate => homoserine => methionine (module M00017, complete in this genome):
1. L-Aspartate => 4-Phospho-L-aspartate. ATP + L-Aspartate <=> ADP + 4-Phospho-L-aspartate (R00480, EC 2.7.2.4). Catalysed by aspartate kinase: M0C34_14325; bifunctional aspartokinase / homoserine dehydrogenase 1: thrA (M0C34_03865); bifunctional aspartokinase / homoserine dehydrogenase 2: M0C34_18565.
2. 4-Phospho-L-aspartate => L-Aspartate 4-semialdehyde. L-Aspartate 4-semialdehyde + Orthophosphate + NADP+ <=> 4-Phospho-L-aspartate + NADPH + H+ (R02291, EC 1.2.1.11). Catalysed by aspartate-semialdehyde dehydrogenase: asd (M0C34_00270), M0C34_12050.
3. L-Aspartate 4-semialdehyde <=> L-Homoserine. L-Homoserine + NAD+ <=> L-Aspartate 4-semialdehyde + NADH + H+ (R01773, EC 1.1.1.3). Catalysed by bifunctional aspartokinase / homoserine dehydrogenase 1: thrA; bifunctional aspartokinase / homoserine dehydrogenase 2: M0C34_18565. Alternatively: L-Homoserine + NADP+ <=> L-Aspartate 4-semialdehyde + NADPH + H+ (R01775, EC 1.1.1.3). Catalysed by bifunctional aspartokinase / homoserine dehydrogenase 1: thrA; bifunctional aspartokinase / homoserine dehydrogenase 2: M0C34_18565.
4. L-Homoserine <=> O-Succinyl-L-homoserine. Succinyl-CoA + L-Homoserine <=> CoA + O-Succinyl-L-homoserine (R01777, EC 2.3.1.46). Catalysed by homoserine O-succinyltransferase/O-acetyltransferase: metA (M0C34_18400).
5. O-Succinyl-L-homoserine => L-Cystathionine. O-Succinyl-L-homoserine + L-Cysteine <=> L-Cystathionine + Succinate (R03260, EC 2.5.1.48). Catalysed by cystathionine gamma-synthase: metB (M0C34_18570).
6. From the product of step 3: L-Homoserine => O-Phospho-L-homoserine. ATP + L-Homoserine <=> ADP + O-Phospho-L-homoserine (R01771, EC 2.7.1.39). Catalysed by homoserine kinase: thrB (M0C34_03870).
7. O-Phospho-L-homoserine => L-Cystathionine. Reaction R13363. No gene is listed for this step.
8. L-Cystathionine => L-Homocysteine. L-Cystathionine + H2O <=> L-Homocysteine + Ammonia + Pyruvate (R01286, EC 4.4.1.13). Catalysed by cysteine-S-conjugate beta-lyase: M0C34_11845.
9. L-Homocysteine => L-Methionine. 5-Methyltetrahydrofolate + L-Homocysteine <=> Tetrahydrofolate + L-Methionine (R00946, EC 2.1.1.13). Catalysed by 5-methyltetrahydrofolate--homocysteine methyltransferase: metH (M0C34_18395). Alternatively: 5-Methyltetrahydropteroyltri-L-glutamate + L-Homocysteine <=> Tetrahydropteroyltri-L-glutamate + L-Methionine (R04405, EC 2.1.1.14). Catalysed by 5-methyltetrahydropteroyltriglutamate--homocysteine methyltransferase: metE (M0C34_16635).

Cysteine biosynthesis, serine => cysteine (module M00021, complete in this genome):
1. L-Serine <=> O-Acetyl-L-serine. L-Serine + Acetyl-CoA <=> O-Acetyl-L-serine + CoA (R00586, EC 2.3.1.30). Catalysed by serine O-acetyltransferase: cysE (M0C34_00890), M0C34_02695, M0C34_13790.
2. O-Acetyl-L-serine + Hydrogen sulfide => L-Cysteine. O-Acetyl-L-serine + Hydrogen sulfide <=> L-Cysteine + Acetate (R00897, EC 2.5.1.47). Catalysed by cysteine synthase: cysK (M0C34_06050).

Cysteine biosynthesis, methionine => cysteine (module M00609, partly present):
1. L-Methionine => S-Adenosyl-L-methionine. Orthophosphate + Diphosphate + S-Adenosyl-L-methionine <=> ATP + L-Methionine + H2O (R00177, EC 2.5.1.6). Catalysed by S-adenosylmethionine synthetase: metK (M0C34_03270).
2. S-Adenosyl-L-methionine => S-Adenosyl-L-homocysteine. Reaction R10404. No gene is listed for this step.
3. S-Adenosyl-L-homocysteine => S-Ribosyl-L-homocysteine. S-Adenosyl-L-homocysteine + H2O <=> S-Ribosyl-L-homocysteine + Adenine (R00194, EC 3.2.2.9). Catalysed by adenosylhomocysteine nucleosidase: mtnN (M0C34_03020).
4. S-Ribosyl-L-homocysteine => L-Homocysteine. S-Ribosyl-L-homocysteine <=> (S)-4,5-Dihydroxypentane-2,3-dione + L-Homocysteine (R01291, EC 4.4.1.21). Catalysed by S-ribosylhomocysteine lyase: luxS (M0C34_14235).
5. L-Homocysteine => L-Cystathionine. Reaction R10305. No gene is listed for this step.
6. L-Cystathionine <=> L-Cysteine. Reaction R01001. No gene is listed for this step.

Further reactions:
* 5'-Methylthioadenosine => 5-Methylthio-D-ribose. 5'-Methylthioadenosine + H2O <=> Adenine + 5-Methylthio-D-ribose (R01401, EC 3.2.2.9). Catalysed by adenosylhomocysteine nucleosidase: mtnN.
* 5'-Methylthioadenosine => S-Methyl-5-thio-D-ribose 1-phosphate. 5'-Methylthioadenosine + Orthophosphate <=> Adenine + S-Methyl-5-thio-D-ribose 1-phosphate (R01402, EC 2.4.2.28). Catalysed by purine-nucleoside/S-methyl-5'-thioadenosine phosphorylase / adenosine deaminase: pgeF (M0C34_16140).
* 4-Methylthio-2-oxobutanoic acid => L-Methionine. 4-Methylthio-2-oxobutanoic acid + L-Glutamate <=> L-Methionine + 2-Oxoglutarate (R07396, EC 2.6.1.57). Catalysed by aromatic-amino-acid transaminase: M0C34_09725.
* Methanethiol => L-Methionine. O-Acetyl-L-homoserine + Methanethiol <=> L-Methionine + Acetate (R00651, EC 2.5.1.49). Catalysed by O-acetylhomoserine (thiol)-lyase: M0C34_00470, M0C34_06330.
* S-Adenosyl-L-methionine => N-Acyl-L-homoserine lactone + 5'-Methylthioadenosine. Acyl-[acyl-carrier protein] + S-Adenosyl-L-methionine <=> Acyl-carrier protein + 5'-Methylthioadenosine + N-Acyl-L-homoserine lactone (R08940, EC 2.3.1.184). Catalysed by acyl homoserine lactone synthase: M0C34_15310.
* L-Homoserine => O-Acetyl-L-homoserine. Acetyl-CoA + L-Homoserine <=> CoA + O-Acetyl-L-homoserine (R01776, EC 2.3.1.31). Catalysed by homoserine O-succinyltransferase/O-acetyltransferase: metA.
* O-Acetyl-L-homoserine => L-Homocysteine. O-Acetyl-L-homoserine + Hydrogen sulfide <=> L-Homocysteine + Acetate (R01287, EC 2.5.1.49). Catalysed by O-acetylhomoserine (thiol)-lyase: M0C34_00470, M0C34_06330.
* O-Acetyl-L-homoserine => L-Homocysteine. O-Acetyl-L-homoserine + Thiosulfate + Thioredoxin + H+ <=> L-Homocysteine + Sulfite + Thioredoxin disulfide + Acetate (R02026). Catalysed by cystathionine gamma-synthase: metB; O-acetylhomoserine (thiol)-lyase: M0C34_00470, M0C34_06330.
* O-Acetyl-L-homoserine => L-Cystathionine. O-Acetyl-L-homoserine + L-Cysteine <=> L-Cystathionine + Acetate (R03217, EC 2.5.1.48). Catalysed by cystathionine gamma-synthase: metB.
* O-Succinyl-L-homoserine => 2-Oxobutanoate. O-Succinyl-L-homoserine + H2O <=> 2-Oxobutanoate + Succinate + Ammonia (R00999, EC 2.5.1.48). Catalysed by cystathionine gamma-synthase: metB.
* 2-Oxobutanoate <=> (S)-2-Aminobutanoate. (S)-2-Aminobutanoate + 2-Oxoglutarate <=> 2-Oxobutanoate + L-Glutamate (R10991, EC 2.6.1.42). Catalysed by branched-chain amino acid aminotransferase: M0C34_14810.
* (S)-2-Aminobutanoate => gamma-L-Glutamyl-L-2-aminobutyrate. ATP + L-Glutamate + (S)-2-Aminobutanoate <=> ADP + Orthophosphate + gamma-L-Glutamyl-L-2-aminobutyrate (R10993, EC 6.3.2.2). Catalysed by glutamate---cysteine ligase: gshA (M0C34_14245).
* gamma-L-Glutamyl-L-2-aminobutyrate => Ophthalmate. ATP + gamma-L-Glutamyl-L-2-aminobutyrate + Glycine <=> ADP + Orthophosphate + Ophthalmate (R10994, EC 6.3.2.3). Catalysed by glutathione synthase: gshB (M0C34_03915).
* O-Succinyl-L-homoserine => L-Homocysteine. O-Succinyl-L-homoserine + Hydrogen sulfide <=> L-Homocysteine + Succinate (R01288, EC 2.5.1.48). Catalysed by cystathionine gamma-synthase: metB.
* L-Cysteine <=> Pyruvate. L-Cysteine + H2O <=> Hydrogen sulfide + Pyruvate + Ammonia (R00782, EC 4.4.1.13). Catalysed by cysteine-S-conjugate beta-lyase: M0C34_11845.
* 3-Sulfino-L-alanine <=> L-Alanine + Sulfur dioxide (R00863, EC 4.1.1.12). Catalysed by aspartate 4-decarboxylase: M0C34_10675, M0C34_15950.
* 3-Sulfino-L-alanine => 3-Sulfinylpyruvate. 3-Sulfino-L-alanine + 2-Oxoglutarate <=> 3-Sulfinylpyruvate + L-Glutamate (R02619, EC 2.6.1.1). Catalysed by aspartate aminotransferase: M0C34_04325.
* L-Cysteine <=> Mercaptopyruvate. L-Cysteine + 2-Oxoglutarate <=> Mercaptopyruvate + Glutamate (R00896, EC 2.6.1.1). Catalysed by aspartate aminotransferase: M0C34_04325.
* L-Cysteate <=> 3-Sulfopyruvate. L-Cysteate + 2-Oxoglutarate <=> 3-Sulfopyruvate + L-Glutamate (R02433, EC 2.6.1.1). Catalysed by aspartate aminotransferase: M0C34_04325.
* L-Cysteate => HSO3- + Pyruvate. L-Cysteate + H2O <=> Pyruvate + HSO3- + Ammonia (R07634, EC 4.4.1.25). Catalysed by L-cysteate sulfo-lyase: M0C34_19920.
* L-Cysteine <=> D-Cysteine (R00903, EC 5.1.1.10). Catalysed by amino-acid racemase: M0C34_00730.
* L-Cystine => Thiocysteine. L-Cystine + H2O <=> Pyruvate + Ammonia + Thiocysteine (R02408, EC 4.4.1.13). Catalysed by cysteine-S-conjugate beta-lyase: M0C34_11845.
* L-Serine => Dehydroalanine. L-Serine <=> Dehydroalanine + H2O (R00590, EC 4.3.1.17). Catalysed by L-serine dehydratase: M0C34_10965.
* O-Phospho-L-serine <=> 3-Phosphonooxypyruvate. O-Phospho-L-serine + 2-Oxoglutarate <=> 3-Phosphonooxypyruvate + L-Glutamate (R04173, EC 2.6.1.52). Catalysed by phosphoserine aminotransferase: serC (M0C34_06990), M0C34_15335.
* 3-Phosphonooxypyruvate <=> 3-Phospho-D-glycerate. 3-Phospho-D-glycerate + NAD+ <=> 3-Phosphonooxypyruvate + NADH + H+ (R01513, EC 1.1.1.95). Catalysed by D-3-phosphoglycerate dehydrogenase / 2-oxoglutarate reductase: serA (M0C34_03935), M0C34_15330.
* O-Phospho-L-serine => L-Cysteine. O-Phospho-L-serine + Hydrogen sulfide <=> L-Cysteine + Orthophosphate (R07274, EC 2.5.1.47). Catalysed by cysteine synthase: cysK.
* L-Methionine S-oxide => L-Methionine. L-Methionine + Thioredoxin disulfide + H2O <=> L-Methionine S-oxide + Thioredoxin (R02025, EC 1.8.4.14). Catalysed by L-methionine (R)-S-oxide reductase: M0C34_10140.
* (2R)-3-Sulfolactate <=> 3-Sulfopyruvate. (2R)-3-Sulfolactate + NAD+ <=> 3-Sulfopyruvate + NADH + H+ (R07136, EC 1.1.1.37). Catalysed by malate dehydrogenase: mdh (M0C34_16970).
* D-Cysteate + H2O <=> Pyruvate + HSO3- + Ammonia (R13759). Catalysed by L-cysteate sulfo-lyase: M0C34_19920.

Modules complete in this genome:
* Cysteine biosynthesis, serine => cysteine (M00021)
* Methionine biosynthesis, aspartate => homoserine => methionine (M00017)
